# MicpuC2.EuGene.0000030935 targets

Organism: Micromonas pusilla CCMP1545
Source: PlantRegMap
Method: promoter scan with the factor's binding motif, no further support

Genes with the motif in their promoter (343):
ala_1_MicpuC2.MAE_estExt_fgenesh1_pm.C_30049, estExt_fgenesh1_pg.C_20360, estExt_fgenesh1_pg.C_40022, estExt_fgenesh1_pg.C_80099, estExt_fgenesh1_pm.C_100027, estExt_fgenesh1_pm.C_100098, estExt_fgenesh1_pm.C_130071, estExt_fgenesh1_pm.C_170047, estExt_fgenesh1_pm.C_2_t20016, estExt_fgenesh1_pm.C_3_t10216, estExt_fgenesh1_pm.C_60247, estExt_fgenesh1_pm.C_90099, estExt_fgenesh2_kg.C_100024, estExt_fgenesh2_kg.C_10007, estExt_fgenesh2_kg.C_10085, estExt_fgenesh2_kg.C_190012, estExt_fgenesh2_kg.C_2_t10109, estExt_fgenesh2_kg.C_30033, estExt_fgenesh2_kg.C_50066, estExt_fgenesh2_kg.C_70026, estExt_fgenesh2_kg.C_90073, estExt_fgenesh3_kg.C_10040, estExt_fgenesh3_kg.C_150006, estExt_fgenesh3_kg.C_20193, estExt_fgenesh3_kg.C_20447,
estExt_fgenesh3_kg.C_30005, estExt_fgenesh3_kg.C_60046, estExt_fgenesh3_kg.C_60049, estExt_fgenesh3_kg.C_80062, estExt_Genemark1.C_130003, estExt_Genemark1.C_1_t20316, estExt_Genemark1.C_20228, estExt_Genemark1.C_3_t20274, estExt_Genemark1.C_6_t10200, estExt_Genemark1.C_7_t10117, estExt_Genemark1.C_7_t10379, estExt_Genemark1.C_7_t10380, estExt_Genewise1.C_16_t10186, estExt_Genewise1.C_4_t30016, estExt_Genewise1.C_7_t10202, estExt_Genewise1.C_9_t10407, estExt_Genewise1Plus.C_12_t10220, estExt_Genewise1Plus.C_13_t10190, estExt_Genewise1Plus.C_16_t20013, estExt_Genewise1Plus.C_1_t40040, estExt_Genewise1Plus.C_2_t20077, estExt_Genewise1Plus.C_2_t30350, estExt_Genewise1Plus.C_3_t40031, estExt_Genewise1Plus.C_5_t10378, estExt_Genewise1Plus.C_5_t20300,
estExt_Genewise1Plus.C_7_t10113, e_gw1.1.1811.1, e_gw1.1.2034.1, e_gw1.1.932.1, e_gw1.10.728.1, e_gw1.11.332.1, e_gw1.13.127.1, e_gw1.13.658.1, e_gw1.13.98.1, e_gw1.14.438.1, e_gw1.15.297.1, e_gw1.15.46.1, e_gw1.15.462.1, e_gw1.15.583.1, e_gw1.16.205.1, e_gw1.16.609.1, e_gw1.16.83.1, e_gw1.17.220.1, e_gw1.2.1214.1, e_gw1.21.63.1, e_gw1.3.109.1, e_gw1.3.1126.1, e_gw1.4.1243.1, e_gw1.4.1506.1, e_gw1.4.174.1,
e_gw1.4.487.1, e_gw1.5.120.1, e_gw1.5.1323.1, e_gw1.5.839.1, e_gw1.6.925.1, e_gw1.7.16.1, e_gw1.7.381.1, e_gw1.7.729.1, e_gw1.7.980.1, fgenesh1_pg.12_#_53, fgenesh1_pg.16_#_17, fgenesh1_pg.7_#_80, fgenesh1_pm.12_#_179, fgenesh1_pm.15_#_192, fgenesh1_pm.15_#_62, fgenesh1_pm.17_#_32, fgenesh1_pm.19_#_10, fgenesh1_pm.19_#_27, fgenesh1_pm.1_#_173, fgenesh1_pm.1_#_174, fgenesh1_pm.1_#_198, fgenesh1_pm.4_#_160, fgenesh1_pm.5_#_232, fgenesh1_pm.9_#_72, fgenesh2_kg.10_#_55_#_4272135:3,
fgenesh2_kg.12_#_52_#_4270386:1, fgenesh2_kg.12_#_84_#_4278394:1, fgenesh2_kg.14_#_71_#_4275793:1, fgenesh2_kg.19_#_47_#_4276671:16, fgenesh2_kg.1_#_47_#_4274222:1, fgenesh2_kg.1_#_91_#_4278954:1, fgenesh2_kg.2_#_414_#_4272790:1, fgenesh2_kg.4_#_153_#_4273885:1, fgenesh2_kg.4_#_55_#_4274667:3, fgenesh2_kg.5_#_67_#_4272055:1, fgenesh2_kg.7_#_18_#_4270951:2, fgenesh2_kg.9_#_14_#_4277156:147, fgenesh3_kg.19_#_26_#_isotig00933, gm1.1052_g, gm1.1150_g, gm1.1300_g, gm1.1398_g, gm1.1556_g, gm1.1661_g, gm1.1831_g, gm1.2242_g, gm1.2448_g, gm1.2522_g, gm1.2823_g, gm1.3238_g,
gm1.4113_g, gm1.4519_g, gm1.4884_g, gm1.5012_g, gm1.5317_g, gm1.5902_g, gm1.6303_g, gm1.6522_g, gm1.7342_g, gm1.7985_g, gm1.8161_g, gm1.8390_g, gm1.8423_g, gm1.8643_g, gm1.8714_g, gm1.8867_g, gm1.9185_g, gw1.1.1463.1, gw1.1.551.1, gw1.10.65.1, gw1.12.499.1, gw1.6.1014.1, MicpuC2.AZW_estExt_Genewise1Plus.C_10036, MicpuC2.AZW_EuGene.0000190021, MicpuC2.AZW_EuGene.0500010674,
MicpuC2.AZW_PierreAnnot2.00106, MicpuC2.DRO_EuGene.0000020120, MicpuC2.DRO_EuGene.0000050395, MicpuC2.estExt_fgenesh1_kg.C_20080, MicpuC2.estExt_fgenesh1_kg.C_40013, MicpuC2.estExt_fgenesh1_pg.C_10116, MicpuC2.estExt_fgenesh1_pg.C_10204, MicpuC2.estExt_fgenesh1_pg.C_110117, MicpuC2.estExt_fgenesh1_pg.C_130262, MicpuC2.estExt_fgenesh1_pg.C_140254, MicpuC2.estExt_fgenesh1_pg.C_150220, MicpuC2.estExt_fgenesh1_pg.C_160025, MicpuC2.estExt_fgenesh1_pg.C_160191, MicpuC2.estExt_fgenesh1_pg.C_180076, MicpuC2.estExt_fgenesh1_pg.C_20163, MicpuC2.estExt_fgenesh1_pg.C_30321, MicpuC2.estExt_fgenesh1_pg.C_30450, MicpuC2.estExt_fgenesh1_pg.C_40186, MicpuC2.estExt_fgenesh1_pg.C_50090, MicpuC2.estExt_fgenesh1_pg.C_50208, MicpuC2.estExt_fgenesh1_pg.C_70318, MicpuC2.estExt_fgenesh1_pg.C_90121, MicpuC2.estExt_fgenesh1_pm.C_160013, MicpuC2.estExt_fgenesh1_pm.C_20045, MicpuC2.estExt_fgenesh1_pm.C_20091,
MicpuC2.estExt_fgenesh1_pm.C_60029, MicpuC2.estExt_fgenesh1_pm.C_80044, MicpuC2.estExt_Genewise1.C_100200, MicpuC2.estExt_Genewise1.C_20660, MicpuC2.estExt_Genewise1.C_20847, MicpuC2.estExt_Genewise1.C_60498, MicpuC2.estExt_Genewise1.C_90133, MicpuC2.estExt_Genewise1Plus.C_11289, MicpuC2.estExt_Genewise1Plus.C_180014, MicpuC2.estExt_Genewise1Plus.C_50681, MicpuC2.estExt_Genewise1Plus.C_70415, MicpuC2.estExt_Genewise1Plus.C_90167, MicpuC2.estExt_Genewise1Plus.C_90504, MicpuC2.est_orfs.13_5775_4270903:4, MicpuC2.est_orfs.15_4893_4279869:1, MicpuC2.est_orfs.15_4981_4279402:1, MicpuC2.est_orfs.16_5421_4277802:2, MicpuC2.est_orfs.17_5490_4277881:2, MicpuC2.est_orfs.18_6806_4277901:1, MicpuC2.est_orfs.19_5034_4271117:1, MicpuC2.est_orfs.19_5100_4272226:3, MicpuC2.est_orfs.19_5102_4272226:4, MicpuC2.est_orfs.2_2996_4278461:1, MicpuC2.est_orfs.2_3431_4270136:1, MicpuC2.est_orfs.2_3990_4277156:478,
MicpuC2.est_orfs.2_4111_4274514:1, MicpuC2.est_orfs.3_1462_4275616:1, MicpuC2.est_orfs.3_1678_4279904:2, MicpuC2.est_orfs.4_6084_4278744:1, MicpuC2.est_orfs.5_7110_4271397:2, MicpuC2.est_orfs.5_7185_4276450:6, MicpuC2.est_orfs.9_2199_4269678:3, MicpuC2.EuGene.0000010346, MicpuC2.EuGene.0000010436, MicpuC2.EuGene.0000010851, MicpuC2.EuGene.0000010853, MicpuC2.EuGene.0000010861, MicpuC2.EuGene.0000010905, MicpuC2.EuGene.0000020186, MicpuC2.EuGene.0000020193, MicpuC2.EuGene.0000020483, MicpuC2.EuGene.0000020719, MicpuC2.EuGene.0000020769, MicpuC2.EuGene.0000030036, MicpuC2.EuGene.0000030278, MicpuC2.EuGene.0000030279, MicpuC2.EuGene.0000030297, MicpuC2.EuGene.0000030580, MicpuC2.EuGene.0000030754, MicpuC2.EuGene.0000030999,
MicpuC2.EuGene.0000040027, MicpuC2.EuGene.0000040089, MicpuC2.EuGene.0000040323, MicpuC2.EuGene.0000040402, MicpuC2.EuGene.0000040403, MicpuC2.EuGene.0000040569, MicpuC2.EuGene.0000040703, MicpuC2.EuGene.0000050192, MicpuC2.EuGene.0000050214, MicpuC2.EuGene.0000050369, MicpuC2.EuGene.0000050640, MicpuC2.EuGene.0000050752, MicpuC2.EuGene.0000060592, MicpuC2.EuGene.0000070506, MicpuC2.EuGene.0000080229, MicpuC2.EuGene.0000080299, MicpuC2.EuGene.0000080313, MicpuC2.EuGene.0000080390, MicpuC2.EuGene.0000080425, MicpuC2.EuGene.0000080430, MicpuC2.EuGene.0000080531, MicpuC2.EuGene.0000090042, MicpuC2.EuGene.0000090123, MicpuC2.EuGene.0000090190, MicpuC2.EuGene.0000090217,
MicpuC2.EuGene.0000090539, MicpuC2.EuGene.0000090540, MicpuC2.EuGene.0000100296, MicpuC2.EuGene.0000110089, MicpuC2.EuGene.0000110331, MicpuC2.EuGene.0000110434, MicpuC2.EuGene.0000110437, MicpuC2.EuGene.0000120018, MicpuC2.EuGene.0000120082, MicpuC2.EuGene.0000120236, MicpuC2.EuGene.0000120255, MicpuC2.EuGene.0000120256, MicpuC2.EuGene.0000120260, MicpuC2.EuGene.0000130001, MicpuC2.EuGene.0000130167, MicpuC2.EuGene.0000130355, MicpuC2.EuGene.0000130401, MicpuC2.EuGene.0000130451, MicpuC2.EuGene.0000130462, MicpuC2.EuGene.0000140275, MicpuC2.EuGene.0000140276, MicpuC2.EuGene.0000140282, MicpuC2.EuGene.0000140359, MicpuC2.EuGene.0000140385, MicpuC2.EuGene.0000150015,
MicpuC2.EuGene.0000150357, MicpuC2.EuGene.0000160001, MicpuC2.EuGene.0000160033, MicpuC2.EuGene.0000160054, MicpuC2.EuGene.0000160062, MicpuC2.EuGene.0000160086, MicpuC2.EuGene.0000160164, MicpuC2.EuGene.0000160197, MicpuC2.EuGene.0000160262, MicpuC2.EuGene.0000160331, MicpuC2.EuGene.0000160379, MicpuC2.EuGene.0000170145, MicpuC2.EuGene.0000170239, MicpuC2.EuGene.0000180034, MicpuC2.EuGene.0000180040, MicpuC2.EuGene.0000180119, MicpuC2.EuGene.0000180218, MicpuC2.EuGene.0000180222, MicpuC2.EuGene.0000190001, MicpuC2.EuGene.0000190014, MicpuC2.EuGene.0000190020, MicpuC2.EuGene.0000190055, MicpuC2.EuGene.0000190064, MicpuC2.e_gw1.1.514.1, MicpuC2.e_gw1.10.304.1,
MicpuC2.e_gw1.12.383.1, MicpuC2.e_gw1.15.62.1, MicpuC2.e_gw1.18.190.1, MicpuC2.e_gw1.19.37.1, MicpuC2.e_gw1.2.793.1, MicpuC2.e_gw1.3.1071.1, MicpuC2.e_gw1.3.1198.1, MicpuC2.e_gw1.3.368.1, MicpuC2.e_gw1.3.681.1, MicpuC2.e_gw1.5.587.1, MicpuC2.e_gw1.6.34.1, MicpuC2.e_gw1.7.490.1, MicpuC2.e_gw1.8.113.1, MicpuC2.fgenesh1_pg.C_scaffold_11000002, MicpuC2.fgenesh1_pg.C_scaffold_11000190, MicpuC2.fgenesh1_pg.C_scaffold_12000143, MicpuC2.fgenesh1_pg.C_scaffold_12000267, MicpuC2.fgenesh1_pg.C_scaffold_14000225, MicpuC2.fgenesh1_pg.C_scaffold_14000229, MicpuC2.fgenesh1_pg.C_scaffold_15000012, MicpuC2.fgenesh1_pg.C_scaffold_16000073, MicpuC2.fgenesh1_pg.C_scaffold_16000204, MicpuC2.fgenesh1_pg.C_scaffold_2000074, MicpuC2.fgenesh1_pg.C_scaffold_3000249, MicpuC2.fgenesh1_pg.C_scaffold_4000032,
MicpuC2.fgenesh1_pg.C_scaffold_6000171, MicpuC2.fgenesh1_pg.C_scaffold_6000251, MicpuC2.fgenesh1_pg.C_scaffold_6000271, MicpuC2.fgenesh1_pg.C_scaffold_7000167, MicpuC2.fgenesh1_pg.C_scaffold_8000228, MicpuC2.fgenesh1_pg.C_scaffold_8000236, MicpuC2.fgenesh1_pm.C_scaffold_2000003, MicpuC2.fgenesh1_pm.C_scaffold_8000014, MicpuC2.gw1.1.1383.1, MicpuC2.gw1.13.412.1, MicpuC2.gw1.14.71.1, MicpuC2.gw1.16.269.1, MicpuC2.gw1.7.482.1, MicpuC2.gw1.8.285.1, MicpuC2.PierreAnnot2.00070, MicpuC2.PR_0200000021, MicpuC2.PVO_AtMSH5, MicpuC2.SAR_EuGene.0000100377
